MapMan bin: Cell cycle organisation > mitosis and meiosis > sister chromatid separation > cohesin establishment > cohesin cofactor (WAPL)
Species: Punica granatum
Database: MapMan bin assignment (PLAZA 5.0)
Identifier: 13.3.4.3.1
Parent bin: Cell cycle organisation > mitosis and meiosis > sister chromatid separation > cohesin establishment

Genes assigned to this bin (1):
- PGR042G3934
